One subsystem of Gut microbiome atlas model msp_1281, a genome-scale metabolic model of unclassified Elusimicrobia (metagenomic species pangenome msp_1281): 9 reactions.
The model file names no subsystems; reactions are grouped by the subsystem or pathway that their identifiers have in BiGG, VMH, KEGG or MetaCyc, so a group may be only a fragment of its pathway.

reaction | equation | compartment | EC | gene rule | PMID
GDPmannose 4,6-hydro-lyase | GDP-mannose → H2O + GDP-4-dehydro-D-rhamnose | cytosol | 4.2.1.47 | - | -
GDP-6-deoxy-D-mannose:NAD+ 4-oxidoreductase | NADH + H+ + GDP-4-dehydro-D-rhamnose → NAD + GDP-D-rhamnose | cytosol | 1.1.1.187, 1.1.1.281 | - | -
GDP-6-deoxy-D-mannose:NADP+ 4-oxidoreductase | NADP + GDP-D-rhamnose ⇌ NADPH + H+ + GDP-4-dehydro-D-rhamnose | cytosol | 1.1.1.187, 1.1.1.281 | - | -
L-Fuculose-1-phosphate lactaldehyde-lyase | L-Fuculose1-phosphate ⇌ Glycerone-phosphate + L-Lactaldehyde | cytosol | 4.1.2.17 | - | -
Protein-N(pai)-phosphohistidine:sugar N(pai)-phosphotransferase | H+ + D-Mannose + Protein N-pros-phosphohistidine → D-mannose-6-phosphate + Protein histidine | cytosol | 2.7.1.69 | - | -
D-Mannose 6-phosphate 1,6-phosphomutase | D-mannose-6-phosphate ⇌ D-Mannose1-phosphate | cytosol | 5.4.2.8 | - | -
Protein-N(pai)-phosphohistidine:sugar N(pai)-phosphotransferase | H+ + D-Fructose + Protein N-pros-phosphohistidine → D-fructose-1-phosphate + Protein histidine | cytosol | 2.7.1.69 | - | -
D-Fructose 1-phosphate D-glyceraldehyde-3-phosphate-lyase | D-fructose-1-phosphate → Glycerone-phosphate + D-Glyceraldehyde | cytosol | 4.1.2.13 | - | -
Protein-N(pai)-phosphohistidine:sugar N(pai)-phosphotransferase | H+ + L-Sorbose + Protein N-pros-phosphohistidine → L-Sorbose 1P + Protein histidine | cytosol | 2.7.1.69 | - | -

Subsystem: Fructose and mannose metabolism